Organism: Trifolium pratense
Source: MapMan bin assignment (PLAZA 5.0)

Type-II (9):
TPR.G15177, TPR.G21658, TPR.G25715, TPR.G32435, TPR.G34573, TPR.G36739, TPR.G37385, TPR.G40292, TPR.G523

Oxidase (4):
TPR.G17273, TPR.G23014, TPR.G18259, TPR.G10464

Mitochondrial uncoupling protein (3):
TPR.G1565, TPR.G30112, TPR.G8208

MapMan bin: Cellular respiration > oxidative phosphorylation > alternative NAD(P)H dehydrogenase activities
Identifier: 2.4.2
Parent bin: Cellular respiration > oxidative phosphorylation
Child terms with annotated genes: Cellular respiration > oxidative phosphorylation > alternative NAD(P)H dehydrogenase activities > type-II NAD(P)H dehydrogenase activities (9); Cellular respiration > oxidative phosphorylation > alternative NAD(P)H dehydrogenase activities > alternative oxidase (AOx) (4); Cellular respiration > oxidative phosphorylation > alternative NAD(P)H dehydrogenase activities > mitochondrial uncoupling protein (PUMP) (3)
